Gluconeogenesis in Klebsormidium nitens

Class: Carbohydrate biosynthesis. Proteins placed by automatic annotation (unreviewed entries).

Member: phosphoenolpyruvate carboxykinase (ATP) (EC 4.1.1.49). Genes: KFL_000610270 (A0A0U9HIQ1)
  oxaloacetate + ATP = phosphoenolpyruvate + ADP + CO2 [RHEA:18617]
